# Solute transport > primary active transport > P-type ATPase superfamily > P1 family > P1B-type heavy metal cation-transporting ATPase (HMA)

Organism: Lactuca sativa
Source: MapMan bin assignment (PLAZA 5.0)

Genes assigned to this bin (13):
Lsat_1_v5_gn_7_58281, Lsat_1_v5_gn_9_117160, Lsat_1_v5_gn_7_56421, Lsat_1_v5_gn_8_117941, Lsat_1_v5_gn_6_5920, Lsat_1_v5_gn_5_47401, Lsat_1_v5_gn_4_164080, Lsat_1_v5_gn_6_47280, Lsat_1_v5_gn_7_55541, Lsat_1_v5_gn_5_82580, Lsat_1_v5_gn_3_119600, Lsat_1_v5_gn_1_66140, Lsat_1_v5_gn_7_55520

Identifier: 24.1.2.1.1
Parent bin: Solute transport > primary active transport > P-type ATPase superfamily > P1 family
